oleate biosynthesis IV (anaerobic) in Penicillium rubens
Subsystem of Prubens (Penicillium-GEMs), a genome-scale metabolic model of Penicillium rubens. It holds 3 reactions and 1 gene.
The model file names no subsystems; reactions are grouped by the subsystem or pathway that their identifiers have in BiGG, VMH, KEGG or MetaCyc, so a group may be only a fragment of its pathway.

reaction | equation | compartment | EC | gene rule | PMID
no name ENZRXN-23825 | NADPH + H+ + a (9Z)-3-oxo-octadec-9-enoyl-[acp] -> NADP+ + a (3R,9Z)-3-hydroxy-octadec-9-enoyl-[acp] | CCO-CYTOSOL | - | PCH_Pc21g20220 | -
no name ENZRXN-23810 | NADPH + a (5Z)-3-oxo-tetradec-5-enoyl-[acp] + H+ -> NADP+ + a (3R,5Z)-3-hydroxy-tetradec-5-enoyl-[acp] | CCO-CYTOSOL | - | PCH_Pc21g20220 | -
no name ENZRXN-23824 | NADPH + a (7Z)-3-oxo-hexadec-7-enoyl-[acp] + H+ -> a (3R,7Z)-3-hydroxy-hexadec-7-enoyl-[acp] + NADP+ | CCO-CYTOSOL | - | PCH_Pc21g20220 | -